Siroheme biosynthesis in Palleronia caenipelagi

Class: Porphyrin-containing compound metabolism. Proteins placed by automatic annotation (unreviewed entries).

Sub-pathway: sirohydrochlorin from precorrin-2
Step 1 of 1: precorrin-2 dehydrogenase (EC 1.3.1.76). Genes: cobA (FEV53_00415, A0A547QAW0)
  precorrin-2 + NAD(+) = sirohydrochlorin + NADH + 2 H(+) [RHEA:15613]

Not placed at a step:
Other members. Genes: cobA (FEV53_09510, A0A547Q2R9), cobA (FEV53_01375, A0A547QA92)
